Organism: Quercus lobata
Source: MapMan bin assignment (PLAZA 5.0)

Genes assigned to this bin (1):
- QL11p013075

MapMan bin: Redox homeostasis > thiol-based redox regulation > thioredoxin activities > O-type thioredoxin
Identifier: 10.4.3.3
Parent bin: Redox homeostasis > thiol-based redox regulation > thioredoxin activities
